# AKAP13
Organism: Homo sapiens
Modification: phosphorylation
Evidence: text mining, prediction, high-throughput screens or automatic expansion of pathway diagrams; not curated as such by hand; the effect may be indirect
Protein name: A-kinase anchor protein 13

Proteins and sites reported downstream:
1. AQP2: Ser256 [REACH, Sparser; PMID 29650969]; Ser261 [REACH; PMID 29650969]; Thr269 [REACH, Sparser; PMID 29650969]
2. ESR1: Ser305 [Sparser; PMID 26272591]
3. KSR1: Ser888 [REACH; PMID 21102438]